Organism: Carica papaya
Source: MapMan bin assignment (PLAZA 5.0)

Genes assigned to this bin (1):
- Cpa.g.sc5.116

MapMan bin: Amino acid metabolism > degradation > threonine > threonine dehydratase
Identifier: 4.2.5.2
Parent bin: Amino acid metabolism > degradation > threonine
